A KEGG organism pathway
Organism: Diaphorobacter aerolatus (Prokaryotes > Bacteria > Betaproteobacteria > Diaphorobacter)
Genes are placed on KEGG's reference pathway by orthology. The organism may not use every step.

## Reactions
- 3-Oxo-OPC8-CoA => OPC6-CoA. OPC6-CoA + Acetyl-CoA <=> CoA + 3-Oxo-OPC8-CoA (R07891, EC 2.3.1.16). Catalysed by acetyl-CoA acyltransferase: H9K75_08845, H9K75_23165.
- 3-Oxo-OPC6-CoA => OPC4-CoA. OPC4-CoA + Acetyl-CoA <=> CoA + 3-Oxo-OPC6-CoA (R07895, EC 2.3.1.16). Catalysed by acetyl-CoA acyltransferase: H9K75_08845, H9K75_23165.
- 3-Oxo-OPC4-CoA => (+)-7-Isojasmonic acid CoA. (+)-7-Isojasmonic acid CoA + Acetyl-CoA <=> CoA + 3-Oxo-OPC4-CoA (R07899, EC 2.3.1.16). Catalysed by acetyl-CoA acyltransferase: H9K75_08845, H9K75_23165.
- Phosphatidylcholine => (9Z,12Z,15Z)-Octadecatrienoic acid. Phosphatidylcholine + H2O <=> 1-Acyl-sn-glycero-3-phosphocholine + (9Z,12Z,15Z)-Octadecatrienoic acid (R07859, EC 3.1.1.4). Catalysed by phospholipase A1/A2: H9K75_15720.
- Phosphatidylcholine => (9Z,12Z,15Z)-Octadecatrienoic acid. Phosphatidylcholine + H2O <=> 2-Acyl-sn-glycero-3-phosphocholine + (9Z,12Z,15Z)-Octadecatrienoic acid (R07860, EC 3.1.1.32). Catalysed by phospholipase A1/A2: H9K75_15720.

This pathway is alpha-Linolenic acid metabolism - Diaphorobacter aerolatus.
KEGG pathway daer00592
Class: Metabolism > Lipid metabolism
